Reactions with no subsystem in Beijerinckia indica subsp indica ATCC 9039
Subsystem of EMBL GEMs Beijerinckia indica subsp indica ATCC 9039, a genome-scale metabolic model of Beijerinckia indica subsp indica ATCC 9039. It holds 15 reactions and 11 genes.

- Nicotinamide adenine dinucleotide + 1-Propanol <=> H+ + Nicotinamide adenine dinucleotide - reduced + Propanal in the cytosol. Alcohol dehydrogenase (propanol) (EC 1.1.1.202), encoded by WP_012383189.1.
- (S)-3-Hydroxydodecanoyl-CoA <=> H2O + Trans Dodec 2 enoyl CoA in the cytosol. 3 hydroxyacyl CoA dehydratase  3 hydroxydodecanoyl CoA, encoded by WP_012386183.1.
- Glutaredoxin (oxidized) + 2 Reduced glutathione => Glutaredoxin (reduced) + Oxidized glutathione in the cytosol. Glutaredoxin reductase (EC 1.8.4.2), encoded by WP_012383337.1 or WP_012386026.1 or WP_012386217.1 or WP_041777844.1.
- 2 Reduced glutathione + S-Sulfo-L-cysteine <=> L-Cysteine + Oxidized glutathione + H+ + Sulfite in the cytosol. SCYSSL, no gene assigned.
- 0.000215957 10-Formyltetrahydrofolate + 0.497466 L-Alanine + 0.000215957 S-Adenosyl-L-methionine + 0.286451 L-Arginine + 0.233442 L-Asparagine + 0.233442 L-Aspartate + 52.4155 ATP + 0.00504062 Calcium + 0.00504062 Chloride + 0.000557809 Coenzyme A + 9.68419e-05 Co2+ + 0.129292 CTP + 0.000686609 Cu2+ + 0.0886878 L-Cysteine + 0.0253397 DATP + 0.0261638 DCTP + 0.0261638 DGTP + 0.0253397 DTTP + 0.000215957 Flavin adenine dinucleotide oxidized + 0.00650293 Fe2+ + 0.00756142 Fe3+ + 0.254849 L-Glutamine + 0.254849 L-Glutamate + 0.59329 Glycine + 0.208303 GTP + 47.0666 H2O + 0.0917461 L-Histidine + 0.281354 L-Isoleucine + 0.189029 Potassium + 0.436303 L-Leucine + 0.332324 L-Lysine + 0.148832 L-Methionine + 0.00840103 Magnesium + 0.000215957 5,10-Methylenetetrahydrofolate + 0.000669178 Mn2+ + 9.68419e-05 Menaquinol 8 + 0.00177318 Nicotinamide adenine dinucleotide + 0.000432883 Nicotinamide adenine dinucleotide phosphate + 0.179414 L-Phenylalanine + 0.214074 L-Proline + 0.000215957 Pyridoxal 5'-phosphate + 0.000215957 Riboflavin + 0.208977 L-Serine + 0.004201 Sulfate + 0.000215957 5,6,7,8-Tetrahydrofolate + 0.000215957 Thiamine diphosphate + 0.245675 L-Threonine + 0.0550478 L-Tryptophan + 0.133541 L-Tyrosine + 0.0968419 Undecaprenyl-diphospho-N-acetylmuramoyl-(N-acetylglucosamine)-L-ala-D-glu-meso-2,6-diaminopimeloyl-D-ala-D-ala + 0.139553 UTP + 0.409798 L-Valine + 0.000330231 Zinc => 52.2462 ADP + 52.2462 H+ + 52.242 Phosphate + 0.749462 Diphosphate in the cytosol. Biomass reaction, no gene assigned.
- Acetoacetyl-CoA + H+ + Nicotinamide adenine dinucleotide - reduced <=> Nicotinamide adenine dinucleotide + S 3 Hydroxybutyryl CoA in the cytosol. 3 hydroxyacyl CoA dehydrogenase  acetoacetyl CoA, encoded by WP_012384742.1 or WP_012386011.1.
- S 3 Hydroxybutyryl CoA <=> Crotonoyl-CoA + H2O in the cytosol. 3 hydroxyacyl CoA dehydratase  3 hydroxybutanoyl CoA, encoded by WP_012386183.1.
- 5-Formamido-1-(5-phospho-D-ribosyl)imidazole-4-carboxamide => H2O + IMP in the cytosol. IMP cyclohydrolase (EC 3.5.4.10), encoded by WP_012384285.1.
- 3-Oxohexanoyl-CoA + Coenzyme A => Acetyl-CoA + Butanoyl-CoA in the cytosol. 3-ketoacyl-CoA thiolase (EC 2.3.1.9), encoded by WP_012384743.1.
- 3-Oxooctanoyl-CoA + Coenzyme A => Acetyl-CoA + Hexanoyl-CoA (n-C6:0CoA) in the cytosol. 3-ketoacyl-CoA thiolase (EC 2.3.1.9), encoded by WP_012384743.1.
- 3-Oxodecanoyl-CoA + Coenzyme A => Acetyl-CoA + Octanoyl-CoA (n-C8:0CoA) in the cytosol. 3-ketoacyl-CoA thiolase (EC 2.3.1.9), encoded by WP_012384743.1.
- 3-Oxododecanoyl-CoA + Coenzyme A => Acetyl-CoA + Decanoyl-CoA (n-C10:0CoA) in the cytosol. 3-ketoacyl-CoA thiolase (EC 2.3.1.9), encoded by WP_012384743.1.
- 3-Oxotetradecanoyl-CoA + Coenzyme A => Acetyl-CoA + Dodecanoyl-CoA (n-C12:0CoA) in the cytosol. 3-ketoacyl-CoA thiolase (EC 2.3.1.9), encoded by WP_012384743.1.
- 3-Oxohexadecanoyl-CoA + Coenzyme A => Acetyl-CoA + Tetradecanoyl-CoA (n-C14:0CoA) in the cytosol. 3-ketoacyl-CoA thiolase (EC 2.3.1.9), encoded by WP_012384743.1.
- L-Glutamate + N-Succinyl-2-L-amino-6-oxoheptanedioate => 2-Oxoglutarate + N-Succinyl-LL-2,6-diaminoheptanedioate in the cytosol. Succinyldiaminopimelate transaminase (EC 2.6.1.17), encoded by WP_012383166.1.

Genes: WP_012383189.1, WP_012386183.1, WP_012383337.1, WP_012386026.1, WP_012386217.1, WP_041777844.1, WP_012384742.1, WP_012386011.1, WP_012384285.1, WP_012384743.1, WP_012383166.1